Organism: Populus trichocarpa
Source: PlantGSEA

Genes (5):
Potri.018G083500, Potri.001G423500, Potri.016G072100, Potri.T066900, Potri.006G204900

Gene list: KEGG_PEROXIREDOXIN_(ALKYL_HYDROPEROXIDE_REDUCTASE_SUBUNIT_C)
peroxiredoxin (alkyl hydroperoxide reductase subunit C)
